One subsystem of AGORA2 Enterobacter aerogenes ERR2221162, a genome-scale metabolic model of Enterobacter aerogenes ERR2221162, version 2.01: 191 reactions and 27 genes (part 1 of 2).

- 14-methyl-hexa-decanoyl-ACP + CoA <-> acyl carrier protein + fa12coa,Anteiso-C17:0 CoA Anteisoheptadecanoyl-CoA in the cytosol. 14-methyl-hexa-decanoyl-ACP[acyl-carrier-protein] transferase (EC 2.3.1.180), encoded by ERR2221162.contigs.RAST.CDS.2142 or ERR2221162.contigs.RAST.CDS.1657.
- 2-methylbutanoyl-CoA(4-) + acyl carrier protein <-> 2-methylbutanoyl-ACP,2-methylbutyryl-ACP + CoA in the cytosol. 2-methylbutanoyl-CoA[acyl-carrier-protein] transferase (EC 2.3.1.180), encoded by ERR2221162.contigs.RAST.CDS.1657 or ERR2221162.contigs.RAST.CDS.2142.
- 12-methyl-tetra-decanoyl-ACP + CoA <-> acyl carrier protein + fa4coa,Anteiso-C15:0 CoA Anteisopentadecanoyl-CoA in the cytosol. 12-methyl-tetra-decanoyl-ACP[acyl-carrier-protein] transferase (EC 2.3.1.180), encoded by ERR2221162.contigs.RAST.CDS.1657 or ERR2221162.contigs.RAST.CDS.2142.
- acyl carrier protein + isobutyryl-CoA(4-) <-> 2-methylpropionyl-ACP,isobutyryl-ACP + CoA in the cytosol. 2-methylpropionyl-CoA[acyl-carrier-protein] transferase (EC 2.3.1.180), encoded by ERR2221162.contigs.RAST.CDS.2142 or ERR2221162.contigs.RAST.CDS.1657.
- 14-methyl-pentadecanoyl-ACP + CoA <-> acyl carrier protein + fa6coa,Iso-C16:0 CoA Isohexadecanoyl-CoA in the cytosol. 14-methyl-pentadecanoyl-ACP[acyl-carrier-protein] transferase (EC 2.3.1.180), encoded by ERR2221162.contigs.RAST.CDS.2142 or ERR2221162.contigs.RAST.CDS.1657.
- 15-methyl-hexa-decanoyl-ACP + CoA <-> acyl carrier protein + fa11coa, Iso-C17:0 CoA Isoheptadecanoyl-CoA in the cytosol. 15-methyl-hexa-decanoyl-ACP[acyl-carrier-protein] transferase (EC 2.3.1.180), encoded by ERR2221162.contigs.RAST.CDS.2142 or ERR2221162.contigs.RAST.CDS.1657.
- 13-methyl-tetra-decanoyl-ACP + CoA <-> acyl carrier protein + fa3coa,Iso-C15:0 CoA Isopentadecanoyl-CoA in the cytosol. 13-methyl-tetra-decanoyl-ACP[acyl-carrier-protein] transferase (EC 2.3.1.180), encoded by ERR2221162.contigs.RAST.CDS.2142 or ERR2221162.contigs.RAST.CDS.1657.
- 12-methyl-tridecanoyl-ACP + CoA <-> acyl carrier protein + fa1coa,Iso-C14:0 CoA Isotetradecanoyl-CoA in the cytosol. 12-methyl-tridecanoyl-ACP[acyl-carrier-protein] transferase (EC 2.3.1.180), encoded by ERR2221162.contigs.RAST.CDS.1657 or ERR2221162.contigs.RAST.CDS.2142.
- acyl carrier protein + Isovaleryl-CoA <-> 3-methylbutanoyl-ACP,isovaleryl-ACP + CoA in the cytosol. 3-methylbutanoyl-CoA[acyl-carrier-protein] transferase (EC 2.3.1.180), encoded by ERR2221162.contigs.RAST.CDS.2142 or ERR2221162.contigs.RAST.CDS.1657.
- CoA + Palmitoyl-ACP (n-C16:0ACP) <-> acyl carrier protein + Palmitoyl-CoA (n-C16:0CoA) in the cytosol. hexadecanoyl-ACP[acyl-carrier-protein] transferase (EC 2.3.1.180), encoded by ERR2221162.contigs.RAST.CDS.2142 or ERR2221162.contigs.RAST.CDS.1657.
- CoA + Octadecanoyl-ACP (n-C18:0ACP) <-> acyl carrier protein + Stearoyl-CoA (n-C18:0CoA) in the cytosol. stearyl-ACP[acyl-carrier-protein] transferase (EC 2.3.1.180), encoded by ERR2221162.contigs.RAST.CDS.1657 or ERR2221162.contigs.RAST.CDS.2142.
- CoA + Myristoyl-ACP (n-C14:0ACP) <-> acyl carrier protein + Tetradecanoyl-CoA (n-C14:0CoA) in the cytosol. tetradecanoyl-ACP[acyl-carrier-protein] transferase (EC 2.3.1.180), encoded by ERR2221162.contigs.RAST.CDS.2142 or ERR2221162.contigs.RAST.CDS.1657.
- 1-tetradecanoyl-sn-glycerol 3-phosphate + Tetradecanoyl-CoA (n-C14:0CoA) -> CoA + 1,2-ditetradecanoyl-sn-glycerol 3-phosphate in the cytosol. myristoyl-1-acylglycerol-3-phosphate O-acyltransferase (EC 2.3.1.51), encoded by ERR2221162.contigs.RAST.CDS.742.
- CTP + H+ + 1,2-ditetradecanoyl-sn-glycerol 3-phosphate -> CDP-1,2-ditetradecanoylglycerol + Diphosphate in the cytosol. CDP-diacylglycerol synthetase (n-C14:0) (EC 2.7.7.41), encoded by ERR2221162.contigs.RAST.CDS.1395.
- CDP-1,2-ditetradecanoylglycerol + H2O -> CMP + 2 H+ + 1,2-ditetradecanoyl-sn-glycerol 3-phosphate in the cytosol. CDP-Diacylglycerol pyrophostatase (n-C14:0) (EC 3.6.1.26), encoded by ERR2221162.contigs.RAST.CDS.3895.
- CDP-1,2-ditetradecanoylglycerol + Glycerol 3-phosphate -> CMP + H+ + Phosphatidylglycerophosphate (ditetradecanoyl, n-C14:0) in the cytosol. Phosphatidylglycerol synthase (n-C14:0) (EC 2.7.8.5), encoded by ERR2221162.contigs.RAST.CDS.1033.
- H2O + Phosphatidylglycerophosphate (ditetradecanoyl, n-C14:0) -> Phosphatidylglycerol (ditetradecanoyl, n-C14:0) + phosphate in the cytosol. phosphatidylglycerol phosphate phosphatase (n-C14:0) (EC 3.1.3.27), encoded by ERR2221162.contigs.RAST.CDS.1326 or ERR2221162.contigs.RAST.CDS.3623.
- 2 Phosphatidylglycerol (ditetradecanoyl, n-C14:0) <-> cardiolipin (tetratetradecanoyl, n-C14:0) + Glycerol in the cytosol. myristoyl-cardiolipin synthase (EC 2.7.8.-), encoded by ERR2221162.contigs.RAST.CDS.1224.
- 2 Phosphatidylglycerol (dihexadecanoyl, n-C16:0) <-> cardiolipin (tetrahexadecanoyl, n-C16:0) + Glycerol in the cytosol. palmitoyl-cardiolipin synthase (EC 2.7.8.-), encoded by ERR2221162.contigs.RAST.CDS.1224.
- 2 Phosphatidylglycerol (dioctadecanoyl, n-C18:0) <-> cardiolipin (tetraoctadecanoyl, n-C18:0) + Glycerol in the cytosol. stearoyl-cardiolipin synthase (EC 2.7.8.-), encoded by ERR2221162.contigs.RAST.CDS.1224.
- 2 Phosphatidylglycerol (12-methyl-tetradecanoyl, anteiso-C15) <-> cardiolipin (12-methyl-tetradecanoyl, anteiso-C15) + Glycerol in the cytosol. anteisopentadecanoyl-cardiolipin synthase (EC 2.7.8.-), encoded by ERR2221162.contigs.RAST.CDS.1224.
- 2 Phosphatidylglycerol (14-methyl-hexadecanoyl, anteiso-C17) <-> cardiolipin (14-methyl-hexadecanoyl, anteiso-C17) + Glycerol in the cytosol. anteisoheptadecanoyl-cardiolipin synthase (EC 2.7.8.-), encoded by ERR2221162.contigs.RAST.CDS.1224.
- 2 Phosphatidylglycerol (12-methyltridecanoyl, iso-C14) <-> cardiolipin (12-methyl-tridecanoyl, iso-C14) + Glycerol in the cytosol. isotetradecanoyl-cardiolipin synthase (EC 2.7.8.-), encoded by ERR2221162.contigs.RAST.CDS.1224.
- 2 Phosphatidylglycerol (13-methyltetradecanoyl, iso-C15) <-> cardiolipin (13-methyl-tetradecanoyl, iso-C15) + Glycerol in the cytosol. isopentadecanoyl-cardiolipin synthase (EC 2.7.8.-), encoded by ERR2221162.contigs.RAST.CDS.1224.
- 2 Phosphatidylglycerol (14-methylpentadecanoyl, iso-C16) <-> cardiolipin (14-methyl-pentadecanoyl, iso-C16) + Glycerol in the cytosol. isohexadecanoyl-cardiolipin synthase (EC 2.7.8.-), encoded by ERR2221162.contigs.RAST.CDS.1224.
- 2 Phosphatidylglycerol (15-methyl-hexadecanoyl, iso-C17) <-> cardiolipin (15-methyl-hexadecanoyl, iso-C17) + Glycerol in the cytosol. isoheptadecanoyl-cardiolipin synthase (EC 2.7.8.-), encoded by ERR2221162.contigs.RAST.CDS.1224.
- Glycerol + NAD+ -> glycerone + H+ + NADH in the cytosol. Glycerol dehydrogenase (EC 1.1.1.6), encoded by ERR2221162.contigs.RAST.CDS.2872 or ERR2221162.contigs.RAST.CDS.2731.
- ATP + glycerone -> ADP + Dihydroxyacetone phosphate + H+ in the cytosol. dihydroxyacetone kinase (EC 2.7.1.29), encoded by ERR2221162.contigs.RAST.CDS.2878.
- Dihydroxyacetone phosphate + H2O -> glycerone + phosphate in the cytosol. Alkaline Phosphatase (EC 3.1.3.1), encoded by ERR2221162.contigs.RAST.CDS.1276.
- Glycerol 3-phosphate + NAD+ <-> Dihydroxyacetone phosphate + H+ + NADH in the cytosol. Glycerol-3-Phosphate Dehydrogenase (NAD) (EC 1.1.1.94), encoded by ERR2221162.contigs.RAST.CDS.3942.
- ATP + Glycerol -> ADP + Glycerol 3-phosphate + H+ in the cytosol. Glycerol Kinase (EC 2.7.1.30), encoded by ERR2221162.contigs.RAST.CDS.3891.
- Dodecanoyl-ACP (n-C12:0ACP) + Glycerol 3-phosphate -> 1-acyl-sn-glycerol 3-phosphate(2-) + acyl carrier protein in the cytosol. glycerol-3-phosphate acyltransferase (C12:0) (EC 2.3.1.15), encoded by ERR2221162.contigs.RAST.CDS.474 or (ERR2221162.contigs.RAST.CDS.781 and ERR2221162.contigs.RAST.CDS.2140).
- 1-acyl-sn-glycerol 3-phosphate(2-) + Dodecanoyl-ACP (n-C12:0ACP) -> acyl carrier protein + 1,2-didodecanoyl-sn-glycerol 3-phosphate in the cytosol. 1-tetradecanoyl-sn-glycerol 3-phosphate O-acyltransferase (n-C12:0) (EC 2.3.1.51), encoded by ERR2221162.contigs.RAST.CDS.742.
- CTP + H+ + 1,2-didodecanoyl-sn-glycerol 3-phosphate -> CDP-1,2-didodecanoylglycerol + Diphosphate in the cytosol. CDP-diacylglycerol synthetase (n-C12:0) (EC 2.7.7.41), encoded by ERR2221162.contigs.RAST.CDS.1395.
- CDP-1,2-didodecanoylglycerol + H2O -> CMP + 2 H+ + 1,2-didodecanoyl-sn-glycerol 3-phosphate in the cytosol. CDP-Diacylglycerol pyrophostatase (n-C12:0) (EC 3.6.1.26), encoded by ERR2221162.contigs.RAST.CDS.3895.
- CDP-1,2-didodecanoylglycerol + Glycerol 3-phosphate -> CMP + H+ + Phosphatidylglycerophosphate (didodecanoyl, n-C12:0) in the cytosol. Phosphatidylglycerol synthase (n-C12:0) (EC 2.7.8.5), encoded by ERR2221162.contigs.RAST.CDS.1033.
- H2O + Phosphatidylglycerophosphate (didodecanoyl, n-C12:0) -> Phosphatidylglycerol (didodecanoyl, n-C12:0) + phosphate in the cytosol. phosphatidylglycerol phosphate phosphatase (n-C14:0) (EC 3.1.3.27), encoded by ERR2221162.contigs.RAST.CDS.1326 or ERR2221162.contigs.RAST.CDS.3623.
- CDP-1,2-didodecanoylglycerol + L-serine -> CMP + H+ + phosphatidylserine (didodecanoyl, n-C12:0) in the cytosol. Phosphatidylserine syntase (n-C12:0) (EC 2.7.8.8), encoded by ERR2221162.contigs.RAST.CDS.1872.
- H+ + phosphatidylserine (didodecanoyl, n-C12:0) -> CO2 + phosphatidylethanolamine (didodecanoyl, n-C12:0) in the cytosol. Phosphatidylserine decarboxylase (n-C12:0) (EC 4.1.1.65), encoded by ERR2221162.contigs.RAST.CDS.2986.
- 1-acyl-sn-glycerol 3-phosphate(2-) + H2O -> laurate + Glycerol 3-phosphate + H+ in the cytosol. Lysophospholipase L1 (2-acylglycerophosphotidate, n-C12:0) (EC 3.1.1.5), encoded by ERR2221162.contigs.RAST.CDS.2493.
- Glycerol 3-phosphate + Myristoyl-ACP (n-C14:0ACP) -> 1-tetradecanoyl-sn-glycerol 3-phosphate + acyl carrier protein in the cytosol. glycerol-3-phosphate acyltransferase (C14:0) (EC 2.3.1.15), encoded by ERR2221162.contigs.RAST.CDS.474 or (ERR2221162.contigs.RAST.CDS.2140 and ERR2221162.contigs.RAST.CDS.781).
- 1-tetradecanoyl-sn-glycerol 3-phosphate + Myristoyl-ACP (n-C14:0ACP) -> acyl carrier protein + 1,2-ditetradecanoyl-sn-glycerol 3-phosphate in the cytosol. 1-tetradecanoyl-sn-glycerol 3-phosphate O-acyltransferase (n-C14:0) (EC 2.3.1.51), encoded by ERR2221162.contigs.RAST.CDS.742.
- 1-tetradecanoyl-sn-glycerol 3-phosphate + H2O -> Glycerol 3-phosphate + H+ + tetradecanoate (n-C14:0) in the cytosol. Lysophospholipase L1 (2-acylglycerophosphotidate, n-C14:0) (EC 3.1.1.5), encoded by ERR2221162.contigs.RAST.CDS.2493.
- Glycerol 3-phosphate + cis-tetradec-7-enoyl-[acyl-carrier protein] (n-C14:1) -> 1-tetradec-7-enoyl-sn-glycerol 3-phosphate + acyl carrier protein in the cytosol. glycerol-3-phosphate acyltransferase (C14:1) (EC 2.3.1.15), encoded by ERR2221162.contigs.RAST.CDS.474 or (ERR2221162.contigs.RAST.CDS.781 and ERR2221162.contigs.RAST.CDS.2140).
- 1-tetradec-7-enoyl-sn-glycerol 3-phosphate + cis-tetradec-7-enoyl-[acyl-carrier protein] (n-C14:1) -> acyl carrier protein + 1,2-ditetradec-7-enoyl-sn-glycerol 3-phosphate in the cytosol. 1-tetradec-7-enoyl-sn-glycerol 3-phosphate O-acyltransferase (n-C14:1) (EC 2.3.1.51), encoded by ERR2221162.contigs.RAST.CDS.742.
- CTP + H+ + 1,2-ditetradec-7-enoyl-sn-glycerol 3-phosphate -> CDP-1,2-ditetradec-7-enoylglycerol + Diphosphate in the cytosol. CDP-diacylglycerol synthetase (n-C14:1) (EC 2.7.7.41), encoded by ERR2221162.contigs.RAST.CDS.1395.
- CDP-1,2-ditetradec-7-enoylglycerol + H2O -> CMP + 2 H+ + 1,2-ditetradec-7-enoyl-sn-glycerol 3-phosphate in the cytosol. CDP-Diacylglycerol pyrophostatase (n-C14:1) (EC 3.6.1.26), encoded by ERR2221162.contigs.RAST.CDS.3895.
- CDP-1,2-ditetradec-7-enoylglycerol + Glycerol 3-phosphate -> CMP + H+ + Phosphatidylglycerophosphate (ditetradec-7-enoyl, n-C14:1) in the cytosol. Phosphatidylglycerol synthase (n-C14:1) (EC 2.7.8.5), encoded by ERR2221162.contigs.RAST.CDS.1033.
- H2O + Phosphatidylglycerophosphate (ditetradec-7-enoyl, n-C14:1) -> Phosphatidylglycerol (ditetradec-7-enoyl, n-C14:1) + phosphate in the cytosol. phosphatidylglycerol phosphate phosphatase (n-C14:1) (EC 3.1.3.27), encoded by ERR2221162.contigs.RAST.CDS.1326 or ERR2221162.contigs.RAST.CDS.3623.
- CDP-1,2-ditetradec-7-enoylglycerol + L-serine -> CMP + H+ + phosphatidylserine (ditetradec-7-enoyl, n-C14:1) in the cytosol. Phosphatidylserine syntase (n-C14:1) (EC 2.7.8.8), encoded by ERR2221162.contigs.RAST.CDS.1872.
- H+ + phosphatidylserine (ditetradec-7-enoyl, n-C14:1) -> CO2 + phosphatidylethanolamine (ditetradec-7-enoyl, n-C14:1) in the cytosol. Phosphatidylserine decarboxylase (n-C14:1) (EC 4.1.1.65), encoded by ERR2221162.contigs.RAST.CDS.2986.
- 1-tetradec-7-enoyl-sn-glycerol 3-phosphate + H2O -> Glycerol 3-phosphate + H+ + tetradecenoate (n-C14:1) in the cytosol. Lysophospholipase L1 (2-acylglycerophosphotidate, n-C14:1) (EC 3.1.1.5), encoded by ERR2221162.contigs.RAST.CDS.2493.
- Glycerol 3-phosphate + Palmitoyl-ACP (n-C16:0ACP) -> 1-hexadecanoyl-sn-glycerol 3-phosphate + acyl carrier protein in the cytosol. glycerol-3-phosphate acyltransferase (C16:0) (EC 2.3.1.15), encoded by ERR2221162.contigs.RAST.CDS.474 or (ERR2221162.contigs.RAST.CDS.781 and ERR2221162.contigs.RAST.CDS.2140).
- 1-hexadecanoyl-sn-glycerol 3-phosphate + Palmitoyl-CoA (n-C16:0CoA) -> CoA + 1,2-dihexadecanoyl-sn-glycerol 3-phosphate in the cytosol. palmitoyl-1-acylglycerol-3-phosphate O-acyltransferase (EC 2.3.1.51), encoded by ERR2221162.contigs.RAST.CDS.742.
- CTP + H+ + 1,2-dihexadecanoyl-sn-glycerol 3-phosphate -> CDP-1,2-dihexadecanoylglycerol + Diphosphate in the cytosol. CDP-diacylglycerol synthetase (n-C16:0) (EC 2.7.7.41), encoded by ERR2221162.contigs.RAST.CDS.1395.
- CDP-1,2-dihexadecanoylglycerol + H2O -> CMP + 2 H+ + 1,2-dihexadecanoyl-sn-glycerol 3-phosphate in the cytosol. CDP-Diacylglycerol pyrophostatase (n-C16:0) (EC 3.6.1.26), encoded by ERR2221162.contigs.RAST.CDS.3895.
- CDP-1,2-dihexadecanoylglycerol + Glycerol 3-phosphate -> CMP + H+ + Phosphatidylglycerophosphate (dihexadecanoyl, n-C16:0) in the cytosol. Phosphatidylglycerol synthase (n-C16:0) (EC 2.7.8.5), encoded by ERR2221162.contigs.RAST.CDS.1033.
- H2O + Phosphatidylglycerophosphate (dihexadecanoyl, n-C16:0) -> Phosphatidylglycerol (dihexadecanoyl, n-C16:0) + phosphate in the cytosol. phosphatidylglycerol phosphate phosphatase (n-C16:0) (EC 3.1.3.27), encoded by ERR2221162.contigs.RAST.CDS.1326 or ERR2221162.contigs.RAST.CDS.3623.
- CDP-1,2-dihexadecanoylglycerol + L-serine -> CMP + H+ + phosphatidylserine (dihexadecanoyl, n-C16:0) in the cytosol. Phosphatidylserine syntase (n-C16:0) (EC 2.7.8.8), encoded by ERR2221162.contigs.RAST.CDS.1872.
- H+ + phosphatidylserine (dihexadecanoyl, n-C16:0) -> CO2 + phosphatidylethanolamine (dihexadecanoyl, n-C16:0) in the cytosol. Phosphatidylserine decarboxylase (n-C16:0) (EC 4.1.1.65), encoded by ERR2221162.contigs.RAST.CDS.2986.
- 1-hexadecanoyl-sn-glycerol 3-phosphate + Palmitoyl-ACP (n-C16:0ACP) -> acyl carrier protein + 1,2-dihexadecanoyl-sn-glycerol 3-phosphate in the cytosol. 1-hexadecanoyl-sn-glycerol 3-phosphate O-acyltransferase (n-C16:0) (EC 2.3.1.51), encoded by ERR2221162.contigs.RAST.CDS.742.
- 1-hexadecanoyl-sn-glycerol 3-phosphate + H2O -> Glycerol 3-phosphate + H+ + Hexadecanoate (n-C16:0) in the cytosol. Lysophospholipase L1 (2-acylglycerophosphotidate, n-C16:0) (EC 3.1.1.5), encoded by ERR2221162.contigs.RAST.CDS.2493.
- Glycerol 3-phosphate + cis-hexadec-9-enoyl-[acyl-carrier protein] (n-C16:1) -> 1-hexadec-9-enoyl-sn-glycerol 3-phosphate + acyl carrier protein in the cytosol. glycerol-3-phosphate acyltransferase (C16:1) (EC 2.3.1.15), encoded by ERR2221162.contigs.RAST.CDS.474 or (ERR2221162.contigs.RAST.CDS.2140 and ERR2221162.contigs.RAST.CDS.781).
- 1-hexadec-9-enoyl-sn-glycerol 3-phosphate + cis-hexadec-9-enoyl-[acyl-carrier protein] (n-C16:1) -> acyl carrier protein + 1,2-dihexadec-9-enoyl-sn-glycerol 3-phosphate in the cytosol. 1-hexadec-7-enoyl-sn-glycerol 3-phosphate O-acyltransferase (n-C16:1) (EC 2.3.1.51), encoded by ERR2221162.contigs.RAST.CDS.742.
- CTP + H+ + 1,2-dihexadec-9-enoyl-sn-glycerol 3-phosphate -> CDP-1,2-dihexadec-9-enoylglycerol + Diphosphate in the cytosol. CDP-diacylglycerol synthetase (n-C16:1) (EC 2.7.7.41), encoded by ERR2221162.contigs.RAST.CDS.1395.
- CDP-1,2-dihexadec-9-enoylglycerol + H2O -> CMP + 2 H+ + 1,2-dihexadec-9-enoyl-sn-glycerol 3-phosphate in the cytosol. CDP-Diacylglycerol pyrophostatase (n-C16:1) (EC 3.6.1.26), encoded by ERR2221162.contigs.RAST.CDS.3895.
- CDP-1,2-dihexadec-9-enoylglycerol + Glycerol 3-phosphate -> CMP + H+ + Phosphatidylglycerophosphate (dihexadec-9-enoyl, n-C16:1) in the cytosol. Phosphatidylglycerol synthase (n-C16:1) (EC 2.7.8.5), encoded by ERR2221162.contigs.RAST.CDS.1033.
- H2O + Phosphatidylglycerophosphate (dihexadec-9-enoyl, n-C16:1) -> Phosphatidylglycerol (dihexadec-9-enoyl, n-C16:1) + phosphate in the cytosol. phosphatidylglycerol phosphate phosphatase (n-C16:1) (EC 3.1.3.27), encoded by ERR2221162.contigs.RAST.CDS.1326 or ERR2221162.contigs.RAST.CDS.3623.
- CDP-1,2-dihexadec-9-enoylglycerol + L-serine -> CMP + H+ + phosphatidylserine (dihexadec-9-enoyl, n-C16:1) in the cytosol. Phosphatidylserine syntase (n-C16:1) (EC 2.7.8.8), encoded by ERR2221162.contigs.RAST.CDS.1872.
- H+ + phosphatidylserine (dihexadec-9-enoyl, n-C16:1) -> CO2 + phosphatidylethanolamine (dihexadec-9enoyl, n-C16:1) in the cytosol. Phosphatidylserine decarboxylase (n-C16:1) (EC 4.1.1.65), encoded by ERR2221162.contigs.RAST.CDS.2986.
- 1-hexadec-9-enoyl-sn-glycerol 3-phosphate + H2O -> Glycerol 3-phosphate + H+ + Hexadecenoate (n-C16:1) in the cytosol. Lysophospholipase L1 (2-acylglycerophosphotidate, n-C16:1) (EC 3.1.1.5), encoded by ERR2221162.contigs.RAST.CDS.2493.
- Glycerol 3-phosphate + Octadecanoyl-ACP (n-C18:0ACP) -> 1-octadecanoyl-sn-glycerol 3-phosphate + acyl carrier protein in the cytosol. glycerol-3-phosphate acyltransferase (C18:0) (EC 2.3.1.15), encoded by ERR2221162.contigs.RAST.CDS.474 or (ERR2221162.contigs.RAST.CDS.2140 and ERR2221162.contigs.RAST.CDS.781).
- 1-octadecanoyl-sn-glycerol 3-phosphate + Stearoyl-CoA (n-C18:0CoA) -> CoA + 1,2-dioctadecanoyl-sn-glycerol 3-phosphate in the cytosol. stearoyl-1-acylglycerol-3-phosphate O-acyltransferase (EC 2.3.1.51), encoded by ERR2221162.contigs.RAST.CDS.742.
- CTP + H+ + 1,2-dioctadecanoyl-sn-glycerol 3-phosphate -> CDP-1,2-dioctadecanoylglycerol + Diphosphate in the cytosol. CDP-diacylglycerol synthetase (n-C18:0) (EC 2.7.7.41), encoded by ERR2221162.contigs.RAST.CDS.1395.
- CDP-1,2-dioctadecanoylglycerol + H2O -> CMP + 2 H+ + 1,2-dioctadecanoyl-sn-glycerol 3-phosphate in the cytosol. CDP-Diacylglycerol pyrophostatase (n-C18:0) (EC 3.6.1.26), encoded by ERR2221162.contigs.RAST.CDS.3895.
- CDP-1,2-dioctadecanoylglycerol + Glycerol 3-phosphate -> CMP + H+ + Phosphatidylglycerophosphate (dioctadecanoyl, n-C18:0) in the cytosol. Phosphatidylglycerol synthase (n-C18:0) (EC 2.7.8.5), encoded by ERR2221162.contigs.RAST.CDS.1033.
- H2O + Phosphatidylglycerophosphate (dioctadecanoyl, n-C18:0) -> Phosphatidylglycerol (dioctadecanoyl, n-C18:0) + phosphate in the cytosol. phosphatidylglycerol phosphate phosphatase (n-C18:0) (EC 3.1.3.27), encoded by ERR2221162.contigs.RAST.CDS.1326 or ERR2221162.contigs.RAST.CDS.3623.
- CDP-1,2-dioctadecanoylglycerol + L-serine -> CMP + H+ + phosphatidylserine (dioctadecanoyl, n-C18:0) in the cytosol. Phosphatidylserine syntase (n-C18:0) (EC 2.7.8.8), encoded by ERR2221162.contigs.RAST.CDS.1872.
- H+ + phosphatidylserine (dioctadecanoyl, n-C18:0) -> CO2 + phosphatidylethanolamine (dioctadecanoyl, n-C18:0) in the cytosol. Phosphatidylserine decarboxylase (n-C18:0) (EC 4.1.1.65), encoded by ERR2221162.contigs.RAST.CDS.2986.
- 1-octadecanoyl-sn-glycerol 3-phosphate + Octadecanoyl-ACP (n-C18:0ACP) -> acyl carrier protein + 1,2-dioctadecanoyl-sn-glycerol 3-phosphate in the cytosol. 1-octadecanoyl-sn-glycerol 3-phosphate O-acyltransferase (n-C18:0) (EC 2.3.1.51), encoded by ERR2221162.contigs.RAST.CDS.742.
- 1-octadecanoyl-sn-glycerol 3-phosphate + H2O -> Glycerol 3-phosphate + H+ + octadecanoate (n-C18:0) in the cytosol. Lysophospholipase L1 (2-acylglycerophosphotidate, n-C18:0) (EC 3.1.1.5), encoded by ERR2221162.contigs.RAST.CDS.2493.
- Glycerol 3-phosphate + cis-octadec-11-enoyl-[acyl-carrier protein] (n-C18:1) -> 1-octadec-11-enoyl-sn-glycerol 3-phosphate + acyl carrier protein in the cytosol. glycerol-3-phosphate acyltransferase (C18:1) (EC 2.3.1.15), encoded by ERR2221162.contigs.RAST.CDS.474 or (ERR2221162.contigs.RAST.CDS.781 and ERR2221162.contigs.RAST.CDS.2140).
- 1-octadec-11-enoyl-sn-glycerol 3-phosphate + cis-octadec-11-enoyl-[acyl-carrier protein] (n-C18:1) -> acyl carrier protein + 1,2-dioctadec-11-enoyl-sn-glycerol 3-phosphate in the cytosol. 1-octadec-7-enoyl-sn-glycerol 3-phosphate O-acyltransferase (n-C18:1) (EC 2.3.1.51), encoded by ERR2221162.contigs.RAST.CDS.742.
- CTP + H+ + 1,2-dioctadec-11-enoyl-sn-glycerol 3-phosphate -> CDP-1,2-dioctadec-11-enoylglycerol + Diphosphate in the cytosol. CDP-diacylglycerol synthetase (n-C18:1) (EC 2.7.7.41), encoded by ERR2221162.contigs.RAST.CDS.1395.
- CDP-1,2-dioctadec-11-enoylglycerol + H2O -> CMP + 2 H+ + 1,2-dioctadec-11-enoyl-sn-glycerol 3-phosphate in the cytosol. CDP-Diacylglycerol pyrophostatase (n-C18:1) (EC 3.6.1.26), encoded by ERR2221162.contigs.RAST.CDS.3895.
- CDP-1,2-dioctadec-11-enoylglycerol + Glycerol 3-phosphate -> CMP + H+ + Phosphatidylglycerophosphate (dioctadec-11-enoyl, n-C18:1) in the cytosol. Phosphatidylglycerol synthase (n-C18:1) (EC 2.7.8.5), encoded by ERR2221162.contigs.RAST.CDS.1033.
- H2O + Phosphatidylglycerophosphate (dioctadec-11-enoyl, n-C18:1) -> Phosphatidylglycerol (dioctadec-11-enoyl, n-C18:1) + phosphate in the cytosol. phosphatidylglycerol phosphate phosphatase (n-C18:1) (EC 3.1.3.27), encoded by ERR2221162.contigs.RAST.CDS.1326 or ERR2221162.contigs.RAST.CDS.3623.
- CDP-1,2-dioctadec-11-enoylglycerol + L-serine -> CMP + H+ + phosphatidylserine (dioctadec-11-enoyl, n-C18:1) in the cytosol. Phosphatidylserine syntase (n-C18:1) (EC 2.7.8.8), encoded by ERR2221162.contigs.RAST.CDS.1872.
- H+ + phosphatidylserine (dioctadec-11-enoyl, n-C18:1) -> CO2 + phosphatidylethanolamine (dioctadec-11-enoyl, n-C18:1) in the cytosol. Phosphatidylserine decarboxylase (n-C18:1) (EC 4.1.1.65), encoded by ERR2221162.contigs.RAST.CDS.2986.
- 1-octadec-11-enoyl-sn-glycerol 3-phosphate + H2O -> Glycerol 3-phosphate + H+ + octadecenoate (n-C18:1) in the cytosol. Lysophospholipase L1 (2-acylglycerophosphotidate, n-C18:1) (EC 3.1.1.5), encoded by ERR2221162.contigs.RAST.CDS.2493.
- fa4coa,Anteiso-C15:0 CoA Anteisopentadecanoyl-CoA + Glycerol 3-phosphate + H+ -> 1-anteisopentadecanoyl-sn-glycerol 3-phosphate (12-methyl-tetradecanoyl, anteiso-C15) + CoA in the cytosol. anteisopentadecanoyl-glycerol-3-phosphate O-acyltransferase (EC 2.3.1.15), encoded by ERR2221162.contigs.RAST.CDS.474 or (ERR2221162.contigs.RAST.CDS.2140 and ERR2221162.contigs.RAST.CDS.781).
- 1-anteisopentadecanoyl-sn-glycerol 3-phosphate (12-methyl-tetradecanoyl, anteiso-C15) + fa4coa,Anteiso-C15:0 CoA Anteisopentadecanoyl-CoA -> CoA + H+ + 1,2-dianteisopentadecanoyl-sn-glycerol 3-phosphate (12-methyl-tetradecanoyl, anteiso-C15) in the cytosol. anteisopentadecanoyl-1-acylglycerol-3-phosphate O-acyltransferase (EC 2.3.1.51), encoded by ERR2221162.contigs.RAST.CDS.742.
- CTP + H+ + 1,2-dianteisopentadecanoyl-sn-glycerol 3-phosphate (12-methyl-tetradecanoyl, anteiso-C15) -> CDP-1,2-dianteisopentadecanoylglycerol (12-methyl-tetradecanoyl, anteiso-C15) + Diphosphate in the cytosol. anteisopentadecanoyl-phosphatidate cytidylyltransferase (EC 2.7.7.41), encoded by ERR2221162.contigs.RAST.CDS.1395.
- CDP-1,2-dianteisopentadecanoylglycerol (12-methyl-tetradecanoyl, anteiso-C15) + Glycerol 3-phosphate -> CMP + H+ + Phosphatidylglycerophosphate (12-methyl-tetradecanoyl, anteiso-C15) in the cytosol. anteisopentadecanoyl-CDPdiacylglycerolsn-glycerol-3-phosphate 3-phosphatidyltransferase (EC 2.7.8.5), encoded by ERR2221162.contigs.RAST.CDS.1033.
- H2O + Phosphatidylglycerophosphate (12-methyl-tetradecanoyl, anteiso-C15) -> Phosphatidylglycerol (12-methyl-tetradecanoyl, anteiso-C15) + phosphate in the cytosol. anteisopentadecanoyl-Phosphatidylglycerophosphate phosphohydrolase (EC 3.1.3.27), encoded by ERR2221162.contigs.RAST.CDS.1326 or ERR2221162.contigs.RAST.CDS.3623.
- CDP-1,2-dianteisopentadecanoylglycerol (12-methyl-tetradecanoyl, anteiso-C15) + L-serine -> CMP + H+ + Phosphatidylserine (12-methyl-tetradecanoyl, anteiso-C15) in the cytosol. anteisopentadecanoyl-CDPdiacylglycerol-serine O-phosphatidyltransferase (EC 2.7.8.8), encoded by ERR2221162.contigs.RAST.CDS.1872.
- H+ + Phosphatidylserine (12-methyl-tetradecanoyl, anteiso-C15) -> CO2 + Phosphatidylethanolamine (12-methyl-tetradecanoyl, anteiso-C15) in the cytosol. anteisopentadecanoyl-phosphatidylserine decarboxylase (EC 4.1.1.65), encoded by ERR2221162.contigs.RAST.CDS.2986.
- fa12coa,Anteiso-C17:0 CoA Anteisoheptadecanoyl-CoA + Glycerol 3-phosphate -> 1-anteisoheptadecanoyl-sn-glycerol 3-phosphate (14-methyl-hexadecanoyl, anteiso-C17) + CoA in the cytosol. anteisoheptadecanoyl-glycerol-3-phosphate O-acyltransferase (EC 2.3.1.15), encoded by ERR2221162.contigs.RAST.CDS.474 or (ERR2221162.contigs.RAST.CDS.2140 and ERR2221162.contigs.RAST.CDS.781).
- 1-anteisoheptadecanoyl-sn-glycerol 3-phosphate (14-methyl-hexadecanoyl, anteiso-C17) + fa12coa,Anteiso-C17:0 CoA Anteisoheptadecanoyl-CoA -> CoA + 1,2-dianteisoheptadecanoyl-sn-glycerol 3-phosphate (14-methyl-hexadecanoyl, anteiso-C17) in the cytosol. anteisoheptadecanoyl-1-acylglycerol-3-phosphate O-acyltransferase (EC 2.3.1.51), encoded by ERR2221162.contigs.RAST.CDS.742.

Subsystem: Glycerophospholipid metabolism